D-erythroascorbate biosynthesis in Elsinoe australis

Class: Cofactor biosynthesis. Proteins placed by automatic annotation (unreviewed entries).

Sub-pathway: dehydro-D-arabinono-1,4-lactone from D-arabinose
Step 2 of 2: D-arabinono-1,4-lactone oxidase (EC 1.1.3.37). Genes: B9Z65_97 (A0A2P7ZKD9)
  D-arabinono-1,4-lactone + O2 = dehydro-D-arabinono-1,4-lactone + H2O2 + H(+) [RHEA:23756]
